Galactose metabolism in Aspergillus caelatus

Class: Carbohydrate metabolism. Proteins placed by automatic annotation (unreviewed entries).

Member: UDP-glucose--hexose-1-phosphate uridylyltransferase (EC 2.7.7.12). Genes: BDV27DRAFT_10197 (A0A5N7A003)
  alpha-D-galactose 1-phosphate + UDP-alpha-D-glucose = alpha-D-glucose 1-phosphate + UDP-alpha-D-galactose [RHEA:13989]
Member: UDP-glucose 4-epimerase (EC 5.1.3.2). Genes: BDV27DRAFT_132738 (A0A5N6ZXN0)
  UDP-alpha-D-glucose = UDP-alpha-D-galactose [RHEA:22168]
